Isopentenyl diphosphate biosynthesis via DXP pathway in Pontibacter qinzhouensis

Class: Isoprenoid biosynthesis. Proteins placed by automatic annotation (unreviewed entries).

Sub-pathway: isopentenyl diphosphate from 1-deoxy-D-xylulose 5-phosphate
Step 1 of 6: 1-deoxy-D-xylulose-5-phosphate reductoisomerase (EC 1.1.1.267). Genes: dxr (FVR03_03225, A0A5C8KBE3)
  2-C-methyl-D-erythritol 4-phosphate + NADP(+) = 1-deoxy-D-xylulose 5-phosphate + NADPH + H(+) [RHEA:13717]
Step 2 of 6: 2-C-methyl-D-erythritol 4-phosphate cytidylyltransferase (EC 2.7.7.60). Genes: ispD (FVR03_00085, A0A5C8KF89)
  2-C-methyl-D-erythritol 4-phosphate + CTP + H(+) = 4-CDP-2-C-methyl-D-erythritol + diphosphate [RHEA:13429]
Step 3 of 6: 4-(cytidine 5'-diphospho)-2-C-methyl-D-erythritol kinase (EC 2.7.1.148). Genes: ispE (FVR03_11405, A0A5C8K924)
  4-CDP-2-C-methyl-D-erythritol + ATP = 4-CDP-2-C-methyl-D-erythritol 2-phosphate + ADP + H(+) [RHEA:18437]
Step 4 of 6: 2-C-methyl-D-erythritol 2,4-cyclodiphosphate synthase (EC 4.6.1.12). Genes: ispF (FVR03_14720, A0A5C8JMF9)
  4-CDP-2-C-methyl-D-erythritol 2-phosphate = 2-C-methyl-D-erythritol 2,4-cyclic diphosphate + CMP [RHEA:23864]
Step 5 of 6: (E)-4-hydroxy-3-methylbut-2-enyl-diphosphate synthase (flavodoxin) (EC 1.17.7.3); (E)-4-hydroxy-3-methylbut-2-enyl-diphosphate synthase (ferredoxin) (EC 1.17.7.1). Genes: ispG (FVR03_17500, A0A5C8JGS0)
  (2E)-4-hydroxy-3-methylbut-2-enyl diphosphate + oxidized [flavodoxin] + H2O + 2 H(+) = 2-C-methyl-D-erythritol 2,4-cyclic diphosphate + reduced [flavodoxin] [RHEA:43604]
  (2E)-4-hydroxy-3-methylbut-2-enyl diphosphate + 2 oxidized [2Fe-2S]-[ferredoxin] + H2O = 2-C-methyl-D-erythritol 2,4-cyclic diphosphate + 2 reduced [2Fe-2S]-[ferredoxin] + H(+) [RHEA:26119]
Step 6 of 6: 4-hydroxy-3-methylbut-2-enyl diphosphate reductase (EC 1.17.7.4). Genes: ispH (FVR03_13650, A0A5C8K439)
  isopentenyl diphosphate + 2 oxidized [2Fe-2S]-[ferredoxin] + H2O = (2E)-4-hydroxy-3-methylbut-2-enyl diphosphate + 2 reduced [2Fe-2S]-[ferredoxin] + 2 H(+) [RHEA:24488]
  dimethylallyl diphosphate + 2 oxidized [2Fe-2S]-[ferredoxin] + H2O = (2E)-4-hydroxy-3-methylbut-2-enyl diphosphate + 2 reduced [2Fe-2S]-[ferredoxin] + 2 H(+) [RHEA:24825]
Step 6 of 6: 4-hydroxy-3-methylbut-2-enyl diphosphate reductase (EC 1.17.7.4). Genes: ispH (FVR03_03380, A0A5C8KD99)
  dimethylallyl diphosphate + 2 oxidized [2Fe-2S]-[ferredoxin] + H2O = (2E)-4-hydroxy-3-methylbut-2-enyl diphosphate + 2 reduced [2Fe-2S]-[ferredoxin] + 2 H(+) [RHEA:24825]
  isopentenyl diphosphate + 2 oxidized [2Fe-2S]-[ferredoxin] + H2O = (2E)-4-hydroxy-3-methylbut-2-enyl diphosphate + 2 reduced [2Fe-2S]-[ferredoxin] + 2 H(+) [RHEA:24488]
